Organism: Elaeis guineensis
Source: OilpalmCyc enzyme list, placed on PMN pathways by enzyme name (computationally predicted pathway/genome database)

Steps:
1. L-arginine + H+ => agmatine + CO2 (EC 4.1.1.19; location: periplasm (sensu Gram-negative Bacteria), cytosol)
   enzyme: arginine decarboxylase, biosynthetic, encoded by p5.00_sc00016_p0058, p5.00_sc00091_p0007, p5.00_sc00003_p0251, p5.00_sc00935_p0001
2. H2O + agmatine => ammonium + N-carbamoylputrescine (EC 3.5.3.12)
   enzyme: agmatine deaminase, encoded by p5.00_sc00282_p0003
3. 2 H+ + N-carbamoylputrescine + H2O => putrescine + CO2 + ammonium (EC 3.5.1.53)
   enzyme: N-carbamoylputrescine amidohydrolase, encoded by p5.00_sc00176_p0026

Genes (6): p5.00_sc00016_p0058, p5.00_sc00091_p0007, p5.00_sc00003_p0251, p5.00_sc00935_p0001, p5.00_sc00282_p0003, p5.00_sc00176_p0026

Pathway name: putrescine biosynthesis II

Identifier: PWY-43
Pathway class: Putrescine Biosynthesis
Part of: superpathway of polyamine biosynthesis II
Linked pathways: putrescine -> spermidine biosynthesis I
Evidence in the reference record: computational

Summary (from the reference record of this pathway):
General Information: The polyamines (the most common of which are putrescine, spermidine and spermine) are a group of positively charged organic polycations that are involved in many biological processes, including binding to nucleic acids, stabilizing membranes, and stimulating several enzymes. In plants, polyamines have been involved in senescence and morphogenesis [PMID 11537482]. Their specific molecular functions in vivo are however not yet fully understood. putrescine and spermidine are found in all life forms, and spermine is found mostly in eukaryotes. putrescine is formed from L-arginine by arginine decarboxylase (ADC) (this pathway or, putatively, via putrescine biosynthesis I). [Note: putrescine can also be formed directly from L-ornithine by ornithine decarboxylase (ODC; EC 4.1.1.7). However, it has been shown in the literature that Arabidopsis thaliana most likely lacks enzymes catalyzing reaction EC 4.1.1.17 [PMID 11576438] (but is present in other plant species).] There are two flavors of the ADC pathway. In both cases L-arginine is first converted to agmatine by a biosynthetic arginine decarboxylase. However, in enterobacteria and mycobacteria agmatine is converted directly to putrescine by the enzyme agmatinase (this pathway), while in higher plants, Pseudomonas spp., Aeromonas spp., and lactic bacteria, agmatine is first hydrolyzed by agmatine deiminase into N-carbamoylputrescine and ammonia, and putrescine is formed by removal of the ureido group from N-carbamoylputrescine by the enzyme N-carbamoylputrescine amidohydrolase (this pathway).
